Organism: Candidatus Blochmanniella vafra str. BVAF. Proteins placed by automatic annotation (unreviewed entries).

Sub-pathway: 7,8-dihydrofolate from 2-amino-4-hydroxy-6-hydroxymethyl-7,8-dihydropteridine diphosphate and 4-aminobenzoate
Step 1 of 2: dihydropteroate synthase (EC 2.5.1.15). Genes: folP (BVAF_099, E8Q6R7)
  (7,8-dihydropterin-6-yl)methyl diphosphate + 4-aminobenzoate = 7,8-dihydropteroate + diphosphate [RHEA:19949]
Step 2 of 2: tetrahydrofolate synthase (EC 6.3.2.17); dihydrofolate synthase (EC 6.3.2.12). Genes: folC (BVAF_495, E8Q757)
  (6S)-5,6,7,8-tetrahydrofolyl-(gamma-L-Glu)(n) + L-glutamate + ATP = (6S)-5,6,7,8-tetrahydrofolyl-(gamma-L-Glu)(n+1) + ADP + phosphate + H(+) [RHEA:10580]
  7,8-dihydropteroate + L-glutamate + ATP = 7,8-dihydrofolate + ADP + phosphate + H(+) [RHEA:23584]
  10-formyltetrahydrofolyl-(gamma-L-Glu)(n) + L-glutamate + ATP = 10-formyltetrahydrofolyl-(gamma-L-Glu)(n+1) + ADP + phosphate + H(+) [RHEA:51904]
  (6R)-5,10-methylenetetrahydrofolyl-(gamma-L-Glu)(n) + L-glutamate + ATP = (6R)-5,10-methylenetetrahydrofolyl-(gamma-L-Glu)(n+1) + ADP + phosphate + H(+) [RHEA:51912]

Not placed at a step:
Other members. Genes: folA (BVAF_125, E8Q5N5), folK (BVAF_151, E8Q5R1)

Pathway: tetrahydrofolate biosynthesis (cofactor biosynthesis) in Candidatus Blochmanniella vafra str. BVAF.
